Triacylglycerol biosynthesis in Nocardia vermiculata

Class: Glycerolipid metabolism. Proteins placed by automatic annotation (unreviewed entries).

Member: diacylglycerol O-acyltransferase (EC 2.3.1.20). Genes: HGA08_02905 (A0A846XY57), HGA08_18245 (A0A846Y388)
  an acyl-CoA + a 1,2-diacyl-sn-glycerol = a triacyl-sn-glycerol + CoA [RHEA:10868]
